Organism: Selaginella moellendorffii
Source: MapMan bin assignment (PLAZA 5.0)

Subgroup 1 (1):
SMO351G0091

Subgroup 2 (1):
SMO356G0542

Subgroup 3 (27):
SMO115G0078 SMO116G0098 SMO117G0222 SMO118G0548 SMO119G0018 SMO139G0037 SMO142G0063 SMO164G0246 SMO169G0280 SMO172G0212 SMO203G0209 SMO205G0014 SMO259G0006 SMO270G0122 SMO304G0062 SMO325G0002 SMO334G0119 SMO339G0067 SMO340G0112 SMO343G0076 SMO347G0097 SMO347G0158 SMO347G0396 SMO353G0174 SMO358G0016
SMO364G0723 SMO367G0386

Subgroup 4 (3):
SMO356G0094, SMO367G0455, SMO367G1122

MapMan bin: Protein homeostasis > ubiquitin-proteasome system > ubiquitin-fold protein conjugation > Cullin-based ubiquitylation complexes > SKP1-CUL1-FBX (SCF) E3 ubiquitin ligase complexes > F-BOX substrate adaptor activities
Identifier: 19.2.2.8.1.4
Parent bin: Protein homeostasis > ubiquitin-proteasome system > ubiquitin-fold protein conjugation > Cullin-based ubiquitylation complexes > SKP1-CUL1-FBX (SCF) E3 ubiquitin ligase complexes
Child terms with annotated genes: Protein homeostasis > ubiquitin-proteasome system > ubiquitin-fold protein conjugation > Cullin-based ubiquitylation complexes > SKP1-CUL1-FBX (SCF) E3 ubiquitin ligase complexes > F-BOX substrate adaptor activities > substrate adaptor (UFO) (1); Protein homeostasis > ubiquitin-proteasome system > ubiquitin-fold protein conjugation > Cullin-based ubiquitylation complexes > SKP1-CUL1-FBX (SCF) E3 ubiquitin ligase complexes > F-BOX substrate adaptor activities > substrate adaptor (EDL) (1); Protein homeostasis > ubiquitin-proteasome system > ubiquitin-fold protein conjugation > Cullin-based ubiquitylation complexes > SKP1-CUL1-FBX (SCF) E3 ubiquitin ligase complexes > F-BOX substrate adaptor activities > substrate adaptor (FBX) (27); Protein homeostasis > ubiquitin-proteasome system > ubiquitin-fold protein conjugation > Cullin-based ubiquitylation complexes > SKP1-CUL1-FBX (SCF) E3 ubiquitin ligase complexes > F-BOX substrate adaptor activities > substrate adaptor (RAE-like) (3)
